Organism: Peribacillus deserti. Proteins placed by automatic annotation (unreviewed entries).

Member: thymidylate synthase (EC 2.1.1.45). Genes: thyA (CUU66_19605, A0A2N5M228)
  dUMP + (6R)-5,10-methylene-5,6,7,8-tetrahydrofolate = 7,8-dihydrofolate + dTMP [RHEA:12104]

Pathway: dTTP biosynthesis (pyrimidine metabolism) in Peribacillus deserti.
